TCA cycle in Panacibacter ginsenosidivorans Gsoil1550

Genome GCF_007971225.1 (Bacteroidota); 12 of 16 orthologous groups present.

- GltA, Citrate synthase (COG0372; EC 2.3.3.16): FRZ67_RS08080 (WP_147189061.1, 441 aa)
  oxaloacetate + acetyl-CoA + H2O = citrate + CoA + H(+)
- AcnA, Aconitase A (COG1048; EC 4.2.1.3): FRZ67_RS16730 (WP_147191335.1, 756 aa)
  citrate = D-threo-isocitrate
- Icd, Isocitrate dehydrogenase (COG0538; EC 1.1.1.42): FRZ67_RS08130 (WP_147189071.1, 410 aa)
  D-threo-isocitrate + NADP(+) = 2-oxoglutarate + CO2 + NADPH
- LeuB, Isocitrate dehydrogenase (COG0473; EC 1.1.1.42): FRZ67_RS06140 (WP_147188695.1, 478 aa), FRZ67_RS07280 (WP_147188908.1, 371 aa), FRZ67_RS08445 (WP_147189130.1, 356 aa), FRZ67_RS13445 (WP_147190073.1, 484 aa)
  D-threo-isocitrate + NADP(+) = 2-oxoglutarate + CO2 + NADPH
- SucA, 2-oxoglutarate dehydrogenase complex, dehydrogenase (E1) component (COG0567; EC 1.2.4.2): FRZ67_RS21770 (WP_147192674.1, 916 aa)
  N(6)-[(R)-lipoyl]-L-lysyl-[protein] + 2-oxoglutarate + H(+) = N(6)-[(R)-S(8)-succinyldihydrolipoyl]-L-lysyl-[protein] + CO2
- SucD, Succinyl-CoA synthetase, alpha subunit (COG0074; EC 6.2.1.5): FRZ67_RS06375 (WP_147188741.1, 290 aa)
  succinate + ATP + CoA = succinyl-CoA + ADP + phosphate
- SucC, Succinyl-CoA synthetase, beta subunit (COG0045; EC 6.2.1.5): FRZ67_RS21125 (WP_147192555.1, 403 aa)
  succinate + ATP + CoA = succinyl-CoA + ADP + phosphate
- SdhA, Succinate dehydrogenase, flavoprotein subunit (COG1053; EC 1.3.5.1): FRZ67_RS21200 (WP_147192569.1, 657 aa)
  a quinone + succinate = fumarate + a quinol
- SdhB/FrdB, Succinate dehydrogenase, Fe-S protein subunit (COG0479; EC 1.3.5.1): FRZ67_RS21205 (WP_225975428.1, 249 aa)
  a quinone + succinate = fumarate + a quinol
- FumC, Fumarase hydratase, class II (COG0114; EC 4.2.1.2): FRZ67_RS08250 (WP_147189091.1, 466 aa)
  (S)-malate = fumarate + H2O
- Mdh, Malate dehydrogenase (COG0039; EC 1.1.1.37): FRZ67_RS08240 (WP_147189089.1, 309 aa)
  (S)-malate + NAD(+) = oxaloacetate + NADH + H(+)
- AllD, Malate dehydrogenase (COG2055; EC 1.1.1.37): FRZ67_RS22035 (WP_147192725.1, 358 aa)
  (S)-malate + NAD(+) = oxaloacetate + NADH + H(+)
Not found in this genome: AcnB (COG1049), IcdM (COG2838), TtdA (COG1951), FumA (COG1838)
